Nicotinate and nicotinamide metabolism in Agreia sp. Leaf335
Subsystem of Agreia_sp__Leaf335_SEED_model (roschlec/phdproject), a genome-scale metabolic model of Agreia sp. Leaf335. It holds 12 reactions and 12 genes.
The model file names no subsystems; reactions are grouped by the subsystem or pathway that their identifiers have in BiGG, VMH, KEGG or MetaCyc, so a group may be only a fragment of its pathway.

- H2O + Nicotinamide -> NH3 + Niacin in the cytosol_0. Nicotinamide amidohydrolase (EC 3.5.1.19, 3.5.1.4), encoded by fig|1736340.4.peg.602.
- PPi + Nicotinate ribonucleotide <-> PRPP + Niacin in the cytosol_0. Nicotinate D ribonucleotide diphosphate phosphoribosyltransferase (EC 2.4.2.11), encoded by fig|1736340.4.peg.1701.
- H+ + PRPP + Quinolinate -> CO2 + PPi + Nicotinate ribonucleotide in the cytosol_0. Nicotinate nucleotide pyrophosphate phosphoribosyltransferase carboxylating (EC 2.4.2.19), encoded by fig|1736340.4.peg.3253.
- H2O + Nicotinate ribonucleotide -> Phosphate + Nicotinate D-ribonucleoside in the cytosol_0. Nicotinate D-ribonucleotide phosphohydrolase (EC 3.1.3.5), encoded by fig|1736340.4.peg.241 or fig|1736340.4.peg.2434.
- ATP + Nicotinate ribonucleotide <-> PPi + Deamido-NAD in the cytosol_0. ATP:nicotinamide-nucleotide adenylyltransferase (EC 2.7.7.1, 2.7.7.18), encoded by fig|1736340.4.peg.1076 or fig|1736340.4.peg.1076.
- ATP + NH3 + Deamido-NAD -> NAD + PPi + AMP + 2 H+ in the cytosol_0. deamido NAD ammonia ligase AMP forming (EC 6.3.1.5, 6.3.5.1), encoded by fig|1736340.4.peg.2908.
- ATP + NAD <-> NADP + ADP + H+ in the cytosol_0. ATP:NAD+ 2'-phosphotransferase (EC 2.7.1.23), encoded by fig|1736340.4.peg.3324.
- O2 + L-Aspartate -> H2O2 + H+ + Iminoaspartate in the cytosol_0. L aspartate oxygen oxidoreductase (EC 1.4.3.16), encoded by fig|1736340.4.peg.3254.
- Glycerone-phosphate + Iminoaspartate -> 2 H2O + Phosphate + Quinolinate in the cytosol_0. glycerone phosphate iminosuccinate alkyltransferase cyclizing (EC 2.5.1.72), encoded by fig|1736340.4.peg.3255.
- H2O + Nicotinamide ribonucleotide -> Phosphate + N-Ribosylnicotinamide in the cytosol_0. Nicotinamide ribonucleotide phosphohydrolase (EC 3.1.3.5), encoded by fig|1736340.4.peg.2434 or fig|1736340.4.peg.241.
- ATP + N-Ribosylnicotinamide <-> ADP + H+ + Nicotinamide ribonucleotide in the cytosol_0. ATP:N-ribosylnicotinamide 5'-phosphotransferase (EC 2.7.1.22), encoded by fig|1736340.4.peg.1191 or fig|1736340.4.peg.1551.
- ATP + Nicotinamide ribonucleotide <-> NAD + PPi in the cytosol_0. ATP:nicotinamide-nucleotide adenylyltransferase (EC 2.7.7.1, 2.7.7.18), encoded by fig|1736340.4.peg.1191 or fig|1736340.4.peg.1076.